# levobupivacaine phgarmacodynamics pathway

Organism: Heterocephalus glaber
Source: Rat Genome Database Pathway Ontology annotations
Evidence codes: ISO sequence orthology

The pathway of levobupivacaine-target interaction and of the biochemical or physiological responses to drug.  It is the S-enantiomer of bupivacaine compared to which, it has a longer duration of action and is associated with less vasodilation. Genetic variations can cause differences in the response of the organism to the drug.

Genes annotated directly: ISO from SMPDB (29):
- Htr1a (5-hydroxytryptamine receptor 1A)
- Chrnb2 (cholinergic receptor nicotinic beta 2 subunit)
- Atp1a3 (ATPase Na+/K+ transporting subunit alpha 3)
- Pomc (proopiomelanocortin)
- Grin2a (glutamate ionotropic receptor NMDA type subunit 2A)
- Slc6a3 (solute carrier family 6 member 3)
- Chrna4 (cholinergic receptor nicotinic alpha 4 subunit)
- Cacnb1 (calcium voltage-gated channel auxiliary subunit beta 1)
- Atp1a1 (ATPase Na+/K+ transporting subunit alpha 1)
- Slc6a4 (solute carrier family 6 member 4)
- Cacna1a (calcium voltage-gated channel subunit alpha1 A)
- Drd1 (dopamine receptor D1)
- Adra1a (adrenoceptor alpha 1A)
- Atp1b3 (ATPase Na+/K+ transporting subunit beta 3)
- Cacna2d2 (calcium voltage-gated channel auxiliary subunit alpha2delta 2)
- Grin3a (glutamate ionotropic receptor NMDA type subunit 3A)
- Atp1b4 (ATPase Na+/K+ transporting family member beta 4)
- Grin1 (glutamate ionotropic receptor NMDA type subunit 1)
- LOC101721060 (sodium/potassium-transporting ATPase subunit alpha-4)
- Scn10a (sodium voltage-gated channel alpha subunit 10)
- Slc6a2 (solute carrier family 6 member 2)
- Pcsk2 (proprotein convertase subtilisin/kexin type 2)
- Atp1b2 (ATPase Na+/K+ transporting subunit beta 2)
- Fxyd2 (FXYD domain containing ion transport regulator 2)
- Kcnip2 (potassium voltage-gated channel interacting protein 2)
- Atp1b1 (ATPase Na+/K+ transporting subunit beta 1)
- Scn1b (sodium voltage-gated channel beta subunit 1)
- Oprm1 (opioid receptor mu 1)
- Kcnd2 (potassium voltage-gated channel subfamily D member 2)

Identifier: PW:0002442
Parent terms: is a levobupivacaine drug pathway
